Worm-GEM: Omega-3 fatty acid metabolism
Organism: Caenorhabditis elegans
60 reactions and 42 genes.

- H+ + linolenoyl-CoA + NADPH + O2 → (6Z,9Z,12Z,15Z)-octadecatetraenoyl-CoA + 2 H2O + NADP+ in the cytosol. fatty acid desaturase (linolenoyl-CoA) (EC 1.14.19.-), encoded by fat-3 or fat-4.
- (6Z,9Z,12Z,15Z)-octadecatetraenoyl-CoA + H+ + malonyl-CoA → 3-keto-eicosa-8,11,14,17-all-cis-tetraenoyl-CoA + CO2 + CoA in the cytosol. very-long-chain 3-oxoacyl-CoA synthase ((6Z,9Z,12Z,15Z)-octadecatetraenoyl-CoA) (EC 2.3.1.199), encoded by elo-3. PMID 10970790.
- 3-keto-eicosa-8,11,14,17-all-cis-tetraenoyl-CoA + H+ + NADPH → 3(S)-hydroxy-all-cis-8,11,14,17-eicosatetraenoyl-CoA + NADP+ in the cytosol. hydroxysteroid 17-beta dehydrogenase (EC 1.1.1.330), encoded by let-767 or stdh-1 or stdh-2 or stdh-3 or stdh-4. PMID 10970790.
- 3(S)-hydroxy-all-cis-8,11,14,17-eicosatetraenoyl-CoA → eicosa-(2E,8Z,11Z,14Z,17Z)-pentaenoyl-CoA + H2O in the cytosol. very-long-chain (3R)-3-hydroxyacyl-CoA dehydratase (EC 4.2.1.134), encoded by R10E4.9 or T20D3.6 or hpo-8. PMID 10970790.
- eicosa-(2E,8Z,11Z,14Z,17Z)-pentaenoyl-CoA + H+ + NADPH → (8Z,11Z,14Z,17Z)-eicosatetraenoyl-CoA + NADP+ in the cytosol. very-long-chain enoyl-CoA reductase (eicosa-(2E,8Z,11Z,14Z,17Z)-pentaenoyl-CoA) (EC 1.3.1.93), encoded by art-1. PMID 10970790.
- (8Z,11Z,14Z,17Z)-eicosatetraenoyl-CoA + H+ + NADPH + O2 → (5Z,8Z,11Z,14Z,17Z)-eicosapentaenoyl-CoA + 2 H2O + NADP+ in the cytosol. fatty acid desaturase ((8Z,11Z,14Z,17Z)-eicosatetraenoyl-CoA) (EC 1.14.19.-), encoded by fat-3 or fat-4.
- (5Z,8Z,11Z,14Z,17Z)-eicosapentaenoyl-CoA + H+ + malonyl-CoA → 3-oxo-docosa-7,10,13,16,19-all-cis-pentaenoyl-CoA + CO2 + CoA in the cytosol. ELOVL fatty acid elongase (EC 2.3.1.199), encoded by elo-3. PMID 10970790.
- 3-oxo-docosa-7,10,13,16,19-all-cis-pentaenoyl-CoA + H+ + NADPH → 3(S)-hydroxy-docosa-7,10,13,16,19-all-cis-pentaenoyl-CoA + NADP+ in the cytosol. hydroxysteroid 17-beta dehydrogenase (EC 1.1.1.330), encoded by let-767 or stdh-1 or stdh-2 or stdh-3 or stdh-4. PMID 10970790.
- 3(S)-hydroxy-docosa-7,10,13,16,19-all-cis-pentaenoyl-CoA → 2-trans-7,10,13,16,19-all-cis-docosahexaenoyl-CoA + H2O in the cytosol. very-long-chain (3R)-3-hydroxyacyl-CoA dehydratase (EC 4.2.1.134), encoded by R10E4.9 or T20D3.6 or hpo-8. PMID 10970790.
- 2-trans-7,10,13,16,19-all-cis-docosahexaenoyl-CoA + H+ + NADPH → (7Z,10Z,13Z,16Z,19Z)-docosapentaenoyl-CoA + NADP+ in the cytosol. very-long-chain enoyl-CoA reductase (EC 1.3.1.93), encoded by art-1. PMID 10970790.
- (7Z,10Z,13Z,16Z,19Z)-docosapentaenoyl-CoA + H+ + NADPH + O2 → (4Z,7Z,10Z,13Z,16Z,19Z)-docosahexaenoyl-CoA + 2 H2O + NADP+ in the cytosol. (7Z,10Z,13Z,16Z,19Z)-docosapentaenoyl-CoA hydroxylation, no gene assigned.
- (7Z,10Z,13Z,16Z,19Z)-docosapentaenoyl-CoA + H+ + malonyl-CoA → 3-oxo-all-cis-6,9,12,15,18-tetracosapentaenoyl-CoA + CO2 + CoA in the cytosol. ELOVL fatty acid elongase (EC 2.3.1.199), encoded by elo-3. PMID 10970790.
- 3-oxo-all-cis-6,9,12,15,18-tetracosapentaenoyl-CoA + H+ + NADPH → 3(S)-hydroxy-tetracosa-9,12,15,18,21-all-cis-pentaenoyl-CoA + NADP+ in the cytosol. hydroxysteroid 17-beta dehydrogenase (EC 1.1.1.330), encoded by let-767 or stdh-1 or stdh-2 or stdh-3 or stdh-4. PMID 10970790.
- 3(S)-hydroxy-tetracosa-9,12,15,18,21-all-cis-pentaenoyl-CoA → 2-trans-9,12,15,18,21-all-cis-tetracosahexaenoyl-CoA + H2O in the cytosol. very-long-chain (3R)-3-hydroxyacyl-CoA dehydratase (EC 4.2.1.134), encoded by R10E4.9 or T20D3.6 or hpo-8. PMID 10970790.
- 2-trans-9,12,15,18,21-all-cis-tetracosahexaenoyl-CoA + H+ + NADPH → (9Z,12Z,15Z,18Z,21Z)-tetracosapentaenoyl-CoA + NADP+ in the cytosol. very-long-chain enoyl-CoA reductase (EC 1.3.1.93), encoded by art-1. PMID 10970790.
- (9Z,12Z,15Z,18Z,21Z)-tetracosapentaenoyl-CoA + H+ + NADH + O2 → (6Z,9Z,12Z,15Z,18Z,21Z)-tetracosahexaenoyl-CoA + 2 H2O + NAD+ in the cytosol. acyl-CoA 6-desaturase ((9Z,12Z,15Z,18Z,21Z)-tetracosapentaenoyl-CoA) (EC 1.14.19.3), encoded by fat-3 or fat-4.
- (8Z,11Z,14Z,17Z)-eicosatetraenoyl-CoA + H+ + malonyl-CoA → 3-oxo-docosa-10,13,16,19-all-cis-tetraenoyl-CoA + CO2 + CoA in the cytosol. very-long-chain 3-oxoacyl-CoA synthase ((8Z,11Z,14Z,17Z)-eicosatetraenoyl-CoA) (EC 2.3.1.199), encoded by elo-3. PMID 10970790.
- 3-oxo-docosa-10,13,16,19-all-cis-tetraenoyl-CoA + H+ + NADPH → 3(S)-hydroxy-docosa-10,13,16,19-all-cis-tetraenoyl-CoA + NADP+ in the cytosol. hydroxysteroid 17-beta dehydrogenase (EC 1.1.1.330), encoded by let-767 or stdh-1 or stdh-2 or stdh-3 or stdh-4. PMID 10970790.
- 3(S)-hydroxy-docosa-10,13,16,19-all-cis-tetraenoyl-CoA → H2O + trans,cis,cis,cis,cis-2,10,13,16,19-docosapentaenoyl-CoA in the cytosol. very-long-chain (3R)-3-hydroxyacyl-CoA dehydratase (EC 4.2.1.134), encoded by R10E4.9 or T20D3.6 or hpo-8. PMID 10970790.
- H+ + NADPH + trans,cis,cis,cis,cis-2,10,13,16,19-docosapentaenoyl-CoA → 10,13,16,19-docosatetraenoyl-CoA + NADP+ in the cytosol. very-long-chain enoyl-CoA reductase (trans,cis,cis,cis,cis...) (EC 1.3.1.93), encoded by art-1. PMID 10970790.
- 10,13,16,19-docosatetraenoyl-CoA + H+ + malonyl-CoA → 3-oxo-tetracosa-12,15,18,21-all-cis-tetraenoyl-CoA + CO2 + CoA in the cytosol. very-long-chain 3-oxoacyl-CoA synthase (10,13,16,19-docosatetraenoyl-CoA) (EC 2.3.1.199), encoded by elo-3. PMID 10970790.
- 3-oxo-tetracosa-12,15,18,21-all-cis-tetraenoyl-CoA + H+ + NADPH → 3(S)-hydroxy-tetracosa-12,15,18,21-all-cis-tetraenoyl-CoA + NADP+ in the cytosol. hydroxysteroid 17-beta dehydrogenase (EC 1.1.1.330), encoded by let-767 or stdh-1 or stdh-2 or stdh-3 or stdh-4. PMID 10970790.
- 3(S)-hydroxy-tetracosa-12,15,18,21-all-cis-tetraenoyl-CoA → H2O + trans,cis,cis,cis,cis-2,12,15,18,21-tetracosapentaenoyl-CoA in the cytosol. very-long-chain (3R)-3-hydroxyacyl-CoA dehydratase (EC 4.2.1.134), encoded by R10E4.9 or T20D3.6 or hpo-8. PMID 10970790.
- H+ + NADPH + trans,cis,cis,cis,cis-2,12,15,18,21-tetracosapentaenoyl-CoA → 12,15,18,21-tetracosatetraenoyl-CoA + NADP+ in the cytosol. very-long-chain enoyl-CoA reductase (trans,cis,cis,cis,cis...) (EC 1.3.1.93), encoded by art-1. PMID 10970790.
- (6Z,9Z,12Z,15Z,18Z,21Z)-tetracosahexaenoyl-CoA + FAD → delta2-THA-CoA + FADH2 in the peroxisome. acyl-CoA oxidase ((6Z,9Z,12Z,15Z,18Z,21Z)-tetracosahexaenoyl-CoA) (EC 1.3.3.6), encoded by acox-3 or acox-1.1 or acox-1.2 or acox-1.3 or acox-1.4. PMID 11734209.
- delta2-THA-CoA + H2O → 3-hydroxy-THA-CoA in the peroxisome. enoyl-CoA hydratase (delta2-THA-CoA) (EC 4.2.1.17), encoded by (ech-1.1 or ech-1.2) and (ech-8 or ech-9) and ech-4. PMID 11734209.
- 3-hydroxy-THA-CoA + NAD+ → 3-keto-THA-CoA + H+ + NADH in the peroxisome. 3-hydroxyacyl-CoA dehydrogenase (3-hydroxy-THA-CoA) (EC 1.1.1.35, 1.1.1.211), encoded by (ech-8 or ech-9) and dhs-28. PMID 11734209.
- 3-keto-THA-CoA + CoA → (4Z,7Z,10Z,13Z,16Z,19Z)-docosahexaenoyl-CoA + acetyl-CoA in the peroxisome. (4Z,7Z,10Z,13Z,16Z,19Z)-docosahexaenoyl-CoA:acetyl-CoA C-acyltransferase (EC 2.3.1.16), encoded by hum-2. PMID 11734209.
- H+ + linolenoyl-CoA + malonyl-CoA → 3-oxoeicosa-cis,cis,cis-11,14,17-trienoyl-CoA + CO2 + CoA in the cytosol. very-long-chain 3-oxoacyl-CoA synthase (linolenoyl-CoA) (EC 2.3.1.199), encoded by elo-3. PMID 10970790.
- 3-oxoeicosa-cis,cis,cis-11,14,17-trienoyl-CoA + H+ + NADPH → (3S)-hydroxy-eicosa-cis,cis,cis-11,14,17-trienoyl-CoA + NADP+ in the cytosol. hydroxysteroid 17-beta dehydrogenase (EC 1.1.1.330), encoded by let-767 or stdh-1 or stdh-2 or stdh-3 or stdh-4. PMID 10970790.
- (3S)-hydroxy-eicosa-cis,cis,cis-11,14,17-trienoyl-CoA → H2O + trans,cis,cis,cis-2,11,14,17-eicosatetraenoyl-CoA in the cytosol. very-long-chain (3R)-3-hydroxyacyl-CoA dehydratase (EC 4.2.1.134), encoded by R10E4.9 or T20D3.6 or hpo-8. PMID 10970790.
- H+ + NADPH + trans,cis,cis,cis-2,11,14,17-eicosatetraenoyl-CoA → (11Z,14Z,17Z)-eicosatrienoyl-CoA + NADP+ in the cytosol. very-long-chain enoyl-CoA reductase (EC 1.3.1.93), encoded by art-1. PMID 10970790.
- (11Z,14Z,17Z)-eicosatrienoyl-CoA + H+ + malonyl-CoA → 3-oxo-docosa-13,16,19-all-cis-trienoyl-CoA + CO2 + CoA in the cytosol. very-long-chain 3-oxoacyl-CoA synthase ((11Z,14Z,17Z)-eicosatrienoyl-CoA) (EC 2.3.1.199), encoded by elo-3. PMID 10970790.
- 3-oxo-docosa-13,16,19-all-cis-trienoyl-CoA + H+ + NADPH → 3(S)-hydroxy-docosa-13,16,19-all-cis-trienoyl-CoA + NADP+ in the cytosol. hydroxysteroid 17-beta dehydrogenase (EC 1.1.1.330), encoded by let-767 or stdh-1 or stdh-2 or stdh-3 or stdh-4. PMID 10970790.
- 3(S)-hydroxy-docosa-13,16,19-all-cis-trienoyl-CoA → H2O + trans,cis,cis,cis-2,13,16,19-docosatetraenoyl-CoA in the cytosol. very-long-chain (3R)-3-hydroxyacyl-CoA dehydratase (EC 4.2.1.134), encoded by R10E4.9 or T20D3.6 or hpo-8. PMID 10970790.
- H+ + NADPH + trans,cis,cis,cis-2,13,16,19-docosatetraenoyl-CoA → 13,16,19-docosatrienoyl-CoA + NADP+ in the cytosol. very-long-chain enoyl-CoA reductase (EC 1.3.1.93), encoded by art-1. PMID 10970790.
- 5(S)-HEPE + H2O ⇌ 5(S)-HpEPE + 2 H+ in the cytosol. 5(S)-HEPE hydrolysis, no gene assigned. PMID 6330066.
- 5(S)-HpEPE ⇌ H2O + leukotriene A5 in the cytosol. 5(S)-HpEPE to leukotriene A5 conversion, no gene assigned. PMID 8847485.
- H2O + leukotriene A5 → 5,12-dihydroxy-(6E)-LTB5 in the cytosol. leukotriene A5 hydrolysis, no gene assigned. PMID 8847485.
- H2O + leukotriene A5 ⇌ leukotriene B5 in the cytosol. leukotriene A4 hydrolase (leukotriene A5) (EC 3.3.2.6), encoded by ltah-1.2. PMID 6330066, 6096400.
- 5(S)-HEPE + NADP+ ⇌ 5-oxo-EPE + H+ + NADPH in the cytosol. carbonyl reductase (NADPH) (5(S)-HEPE) (EC 1.1.1.184), encoded by dhs-13 or F20G2.1 or F20G2.2 or ZK697.14 or dhs-12 or dhs-31 or C55A6.3 or C55A6.4 or C55A6.6 or C55A6.7 or sdz-8. PMID 8847485.
- 5(S)-HEPE + NADP+ ⇌ 5-oxo-EPE + H+ + NADPH in the peroxisome. carbonyl reductase (NADPH) (5(S)-HEPE) (EC 1.1.1.184), encoded by dhs-13 or F20G2.1 or F20G2.2 or ZK697.14 or dhs-12 or dhs-31 or C55A6.3 or C55A6.4 or C55A6.6 or C55A6.7 or sdz-8. PMID 8847485.
- H2O + leukotriene C5 ⇌ glutamate + leukotriene D5 in the cytosol. gamma-glutamyltransferase (leukotriene C5) (EC 2.3.2.2), encoded by Y7A9A.1 or C53D5.5. PMID 6096400, 6330066.
- 15(S)-HEPE + H2O ⇌ 15(S)-HpEPE + 2 H+ in the cytosol. 15(S)-HEPE hydrolysis, no gene assigned. PMID 11034610.
- 15(R)-HEPE + H2O ⇌ 15(R)-HpEPE + 2 H+ in the cytosol. 15(R)-HEPE hydrolysis, no gene assigned.
- 15(R)-HpEPE → 15(S)-HpEPE in the cytosol. 15(R)-HpEPE to 15(S)-HpEPE conversion, no gene assigned.
- 5(S),6(S)-epoxy-15(R)-HEPE + H2O → 15-epi-lipoxin B5 in the cytosol. microsomal epoxide hydrolase (5(S),6(S)-epoxy-15(R)-HEPE) (EC 3.3.2.9, 3.3.2.10), encoded by W01A11.1. PMID 11034610.
- 5(S),6(S)-epoxy-15(R)-HEPE + H2O → 15-epi-lipoxin A5 in the cytosol. microsomal epoxide hydrolase (5(S),6(S)-epoxy-15(R)-HEPE) (EC 3.3.2.9, 3.3.2.10), encoded by W01A11.1. PMID 11034610.
- 15(R)-HEPE + H2O ⇌ 15(R)-HpEPE + 2 H+ in the nucleus. 15(R)-HEPE hydrolysis, no gene assigned.
- 15(R)-HEPE + H2O ⇌ 15(R)-HpEPE + 2 H+ in the endoplasmic reticulum. 15(R)-HEPE hydrolysis, no gene assigned.
- 5(S),6(S)-epoxy-15(R)-HEPE + H2O → 15-epi-lipoxin A5 in the endoplasmic reticulum. microsomal epoxide hydrolase (5(S),6(S)-epoxy-15(R)-HEPE) (EC 3.3.2.9, 3.3.2.10), encoded by W01A11.1. PMID 11034610.
- 5(S),6(S)-epoxy-15(R)-HEPE + H2O → 15-epi-lipoxin B5 in the endoplasmic reticulum. microsomal epoxide hydrolase (5(S),6(S)-epoxy-15(R)-HEPE) (EC 3.3.2.9, 3.3.2.10), encoded by W01A11.1. PMID 11034610.
- 15(R)-HEPE + H2O ⇌ 15(R)-HpEPE + 2 H+ in the peroxisome. 15(R)-HEPE hydrolysis, no gene assigned.
- 5(S),6(S)-epoxy-15(R)-HEPE + H2O → 15-epi-lipoxin A5 in the peroxisome. microsomal epoxide hydrolase (5(S),6(S)-epoxy-15(R)-HEPE) (EC 3.3.2.9, 3.3.2.10), encoded by W01A11.1. PMID 11034610.
- 5(S),6(S)-epoxy-15(R)-HEPE + H2O → 15-epi-lipoxin B5 in the peroxisome. microsomal epoxide hydrolase (5(S),6(S)-epoxy-15(R)-HEPE) (EC 3.3.2.9, 3.3.2.10), encoded by W01A11.1. PMID 11034610.
- EPA + H+ + NADPH + 2 O2 → H2O + NADP+ + PGH3 in the cytosol. prostaglandin-endoperoxide synthase (EPA) (EC 1.14.99.1), encoded by tbcb-1.
- PGH3 ⇌ prostaglandin E3 in the cytosol. prostaglandin-E synthase (PGH3) (EC 5.3.99.3), encoded by daf-41 or pges-2. PMID 12234478.
- EPA + H+ + NADPH + 2 O2 → H2O + NADP+ + PGH3 in the nucleus. prostaglandin-endoperoxide synthase (EPA) (EC 1.14.99.1), encoded by tbcb-1.
- PGH3 ⇌ prostaglandin E3 in the nucleus. prostaglandin-E synthase (PGH3) (EC 5.3.99.3), encoded by daf-41 or pges-2. PMID 12234478.
- 5,12,18R-TriHEPE ⇌ 5,6-epoxy,(18R)-HEPE + H2O in the cytosol. 5,12,18R-TriHEPE to 5,6-epoxy,(18R)-HEPE conversion, no gene assigned. PMID 11034610.

Genes: fat-3, fat-4, elo-3, let-767, stdh-1, stdh-2, stdh-3, stdh-4, R10E4.9, T20D3.6, hpo-8, art-1, acox-3, acox-1.1, acox-1.2, acox-1.3, acox-1.4, ech-1.1, ech-1.2, ech-8, ech-9, ech-4, dhs-28, hum-2, dhs-13, F20G2.1, F20G2.2, ZK697.14, dhs-12, dhs-31, C55A6.3, C55A6.4, C55A6.6, C55A6.7, sdz-8, ltah-1.2, Y7A9A.1, C53D5.5, W01A11.1, tbcb-1, daf-41, pges-2